Protoporphyrin-IX biosynthesis in Alectoria fallacina

Class: Porphyrin-containing compound metabolism. Proteins placed by automatic annotation (unreviewed entries).

Sub-pathway: 5-aminolevulinate from glycine
Step 1 of 1: 5-aminolevulinate synthase (EC 2.3.1.37). Genes: HEM1 (ALECFALPRED_010731, A0A8H3F2Q5)
  succinyl-CoA + glycine + H(+) = 5-aminolevulinate + CO2 + CoA [RHEA:12921]

Sub-pathway: coproporphyrinogen-III from 5-aminolevulinate
Step 1 of 4: porphobilinogen synthase (EC 4.2.1.24). Genes: HEM2 (ALECFALPRED_000884, A0A8H3F8C0)
  2 5-aminolevulinate = porphobilinogen + 2 H2O + H(+) [RHEA:24064]
Step 4 of 4: uroporphyrinogen decarboxylase (EC 4.1.1.37). Genes: HEM12 (ALECFALPRED_005184, A0A8H3ICX9)
  uroporphyrinogen III + 4 H(+) = coproporphyrinogen III + 4 CO2 [RHEA:19865]
  uroporphyrinogen I + 4 H(+) = coproporphyrinogen I + 4 CO2 [RHEA:31239]

Sub-pathway: protoporphyrin-IX from protoporphyrinogen-IX
Step 1 of 1: protoporphyrinogen oxidase (EC 1.3.3.4). Genes: HEM14 (ALECFALPRED_000931, A0A8H3FAA2)
  protoporphyrinogen IX + 3 O2 = protoporphyrin IX + 3 H2O2 [RHEA:25576]

Not placed at a step:
Other members. Genes: HEM3 (ALECFALPRED_008595, A0A8H3ECG2), ALECFALPRED_000669 (A0A8H3F593), HEM13 (ALECFALPRED_006968, A0A8H3G5W6)
